A KEGG organism pathway
Organism: Candidatus Nitrosotenuis cloacae (Prokaryotes > Archaea > Nitrososphaerota > Nitrosotenuis)
Projected from a reference pathway through KEGG orthologs, so not all of it need apply to this organism.

Reactions:
- D-Glucose 1-phosphate => dTDP-glucose. dTTP + D-Glucose 1-phosphate <=> Diphosphate + dTDP-glucose (R02328, EC 2.7.7.24). Catalysed by glucose-1-phosphate thymidylyltransferase: SU86_006965.
- dTDP-glucose => dTDP-4-oxo-6-deoxy-D-glucose. dTDP-glucose <=> dTDP-4-oxo-6-deoxy-D-glucose + H2O (R06513, EC 4.2.1.46). Catalysed by dTDP-glucose 4,6-dehydratase: SU86_006970.

Name of this pathway: Acarbose and validamycin biosynthesis - Candidatus Nitrosotenuis cloacae
KEGG pathway tah00525
Class: Metabolism > Biosynthesis of other secondary metabolites
